Organism: Hominimerdicola alba 8. Proteins placed by automatic annotation (unreviewed entries).

Sub-pathway: L-homoserine from L-aspartate
Step 1 of 3: aspartate kinase (EC 2.7.2.4). Genes: CUS_7760 (E9SG39)
  L-aspartate + ATP = 4-phospho-L-aspartate + ADP [RHEA:23776]
Step 3 of 3: homoserine dehydrogenase (EC 1.1.1.3). Genes: CUS_6412 (E9S9W1)
  L-homoserine + NADP(+) = L-aspartate 4-semialdehyde + NADPH + H(+) [RHEA:15761]

Sub-pathway: L-methionine from L-homocysteine (MetE route)
Step 1 of 1: 5-methyltetrahydropteroyltriglutamate--homocysteine S-methyltransferase (EC 2.1.1.14). Genes: metE (CUS_4364, E9S9Q8)
  5-methyltetrahydropteroyltri-L-glutamate + L-homocysteine = tetrahydropteroyltri-L-glutamate + L-methionine [RHEA:21196]

Sub-pathway: L-methionine from L-homocysteine (MetH route)
Step 1 of 1: methionine synthase (EC 2.1.1.13). Genes: CUS_7787 (E9SG66)
  (6S)-5-methyl-5,6,7,8-tetrahydrofolate + L-homocysteine = (6S)-5,6,7,8-tetrahydrofolate + L-methionine [RHEA:11172]

Sub-pathway: O-acetyl-L-homoserine from L-homoserine
Step 1 of 1: homoserine O-acetyltransferase (EC 2.3.1.31). Genes: metA (CUS_6271, E9S9F8), metA (CUS_6836, E9SC19)
  L-homoserine + acetyl-CoA = O-acetyl-L-homoserine + CoA [RHEA:13701]

Pathway: L-methionine biosynthesis via de novo pathway (amino-acid biosynthesis) in Hominimerdicola alba 8.
